# Pseudomonas wayambapalatensis RW3S1

Carbohydrate-active enzymes of this genome, by CAZy family (locus or protein name [GenBank protein]).
Taxonomy ID: 485895
Lineage: cellular organisms; Bacteria; Pseudomonadati; Pseudomonadota; Gammaproteobacteria; Pseudomonadales; Pseudomonadaceae; Pseudomonas
Glycoside Hydrolases (GH) in 32 proteins; GlycosylTransferases (GT) in 42 proteins; Polysaccharide Lyases (PL) in 2 proteins; Carbohydrate Esterases (CE) in 2 proteins; Carbohydrate-Binding Modules (CBM) in 6 proteins

GH3 (2): HU734_009050 (NagZ) [QXI45516.1]; HU734_006260 (BglX) [QXI44377.1]
GH5 (1): HU734_007160 [QXI44545.1]
GH13 (4): HU734_016610 [QXI41890.1]; HU734_016665 [QXI41901.1]; HU734_016660 (TreS) [QXI41900.1]; HU734_020585 (TreC) [QXI42625.1]
GH15 (1): HU734_016305 [QXI41835.1]
GH17 (1): HU734_007485 [QXI44607.1]
GH17+GT2 (1): HU734_006350 [QXI44394.1]
GH18 (1): HU734_023425 [QXI43158.1]
GH19 (3): HU734_010490 [QXI45160.1]; HU734_011725 [QXI45380.1]; HU734_006675 [QXI44458.1]
GH23 (4): HU734_020545 (MltF) [QXI42618.1]; HU734_017020 [QXI41963.1]; HU734_008980 [QXI44884.1]; HU734_012570 [QXI41128.1]
GH23+CBM50+CBM50 (1): HU734_009545 [QXI44989.1]
GH31 (1): HU734_012185 [QXI41059.1]
GH50 (1): HU734_019610 [QXI42435.1]
GH73 (1): HU734_008455 (FlgJ) [QXI44782.1]
GH77 (1): HU734_016605 (MalQ) [QXI41889.1]
GH102 (1): HU734_003080 [QXI43790.1]
GH103 (2): HU734_022985 (MltB) [QXI43076.1]; HU734_022950 [QXI43070.1]
GH186 (1): HU734_002815 [QXI43740.1]
GHnc (2): HU734_018195 (MltG) [QXI42168.1]; HU734_022980 [QXI43075.1]
GT2 (8): HU734_015485 [QXI41681.1]; HU734_005475 [QXI44230.1]; HU734_008475 [QXI44786.1]; HU734_015490 [QXI41682.1]; HU734_002820 (MdoH) [QXI43741.1]; HU734_005350 [QXI44208.1]; HU734_015100 [QXI41611.1]; HU734_006950 [QXI44506.1]
GT2+GT2+GT2+GT4 (1): HU734_008470 [QXI44785.1]
GT2+GT4 (1): HU734_008480 [QXI44787.1]
GT4 (9): HU734_006070 [QXI44341.1]; HU734_007825 [QXI44670.1]; HU734_017215 [QXI41998.1]; HU734_007755 [QXI44659.1]; HU734_003290 [QXI43827.1]; HU734_003315 [QXI43832.1]; HU734_021985 [QXI42888.1]; HU734_007835 [QXI44672.1]; HU734_007685 [QXI44646.1]
GT5 (1): HU734_016595 (GlgA) [QXI41887.1]
GT19 (1): HU734_006475 (LpxB) [QXI44419.1]
GT28 (1): HU734_005730 (MurG) [QXI44275.1]
GT30 (1): HU734_003365 (WaaA) [QXI43842.1]
GT35 (1): HU734_002705 [QXI43721.1]
GT41 (1): HU734_004375 [QXI44026.1]
GT51 (4): HU734_002080 (MtgA) [QXI43600.1]; HU734_022255 (MrcB) [QXI42935.1]; HU734_002195 [QXI43623.1]; HU734_004000 (PbpC) [QXI43963.1]
GT73 (1): HU734_013340 [QXI41272.1]
GT104 (1): HU734_008085 (EarP) [QXI44720.1]
GT119 (2): HU734_005725 (FtsW) [QXI45491.1]; HU734_022990 (RodA) [QXI45608.1]
GT121 (3): HU734_003325 [QXI43834.1]; HU734_015480 [QXI41680.1]; HU734_007845 [QXI44674.1]
GTnc (3): HU734_008690 [QXI44829.1]; HU734_003305 [QXI43830.1]; HU734_002560 [QXI43694.1]
PL5 (1): HU734_005445 [QXI44225.1]
PL7 (1): HU734_010585 [QXI45176.1]
CE4 (1): HU734_017625 (PuuE) [QXI42073.1]
CE11 (1): HU734_005760 (LpxC) [QXI44281.1]
CBM48+GH13 (3): HU734_016620 (GlgX) [QXI41892.1]; HU734_016600 (TreZ) [QXI41888.1]; HU734_016655 (GlgB) [QXI41899.1]
CBM50 (2): HU734_003500 [QXI43867.1]; HU734_006560 [QXI44435.1]